A KEGG organism pathway
Organism: Mycoplasma amphoriforme (Prokaryotes > Bacteria > Mycoplasmatota > Mycoplasma)
Projected from a reference pathway through KEGG orthologs, so not all of it need apply to this organism.

Reactions
* Carbamoyl phosphate => L-Citrulline. Carbamoyl phosphate + L-Ornithine <=> Orthophosphate + L-Citrulline (R01398, EC 2.1.3.3). Catalysed by ornithine carbamoyltransferase: MAMA39_01520.
* Ammonia <=> Carbamoyl phosphate. ATP + Ammonia + HCO3- <=> ADP + Carbamoyl phosphate + H2O (R00150, EC 2.7.2.2). Catalysed by carbamate kinase: MAMA39_01530.
* L-Arginine <=> L-Citrulline. L-Arginine + H2O <=> L-Citrulline + Ammonia (R00552, EC 3.5.3.6). Catalysed by arginine deiminase: MAMA39_01510, MAMA39_06880.

The pathway described above: Arginine biosynthesis - Mycoplasma amphoriforme
KEGG pathway mamp00220
Class: Metabolism > Amino acid metabolism
